1433513.3 (emmamglass/ProbioticsAndWomensHealth): Nicotinate and nicotinamide metabolism
Organism: Streptococcus gwangjuensis
14 reactions and 18 genes.
The model file names no subsystems; reactions are grouped by the subsystem or pathway that their identifiers have in BiGG, VMH, KEGG or MetaCyc, so a group may be only a fragment of its pathway.
The model names genes by KEGG entries, such as saga:M5M_19155. These are probably homologs, not this organism's own genes.

1. Quinolinate Synthase, EC 2.5.1.72
   Glycerone-phosphate + Iminoaspartate => Quinolinate + 2 H2O + Phosphate + H+  (cytosol)
   Genes: saga:M5M_19155

2. Maleamate Amidohydrolase, EC 3.5.1.107
   Maleate + NH3 <=> Maleamate + H2O  (cytosol)
   Genes: ais:BUW96_02615 or smic:SmB9_17870

3. Rxnbwi-19.X, EC 2.7.1.23
   ATP + NAD <=> NADP + ADP + H+  (cytosol)
   Genes: sgw:D7D53_03860

4. NAD diphosphatase, EC 3.6.1.22, 3.6.1.9
   H2O + NAD => Nicotinamide ribonucleotide + AMP + 2 H+  (cytosol)
   Genes: csto:CGC58_10520 or pin:Ping_1884

5. Nicotinamide-D-ribonucleotide amidohydrolase, EC 3.5.1.42
   H2O + Nicotinamide ribonucleotide <=> NH3 + Nicotinate ribonucleotide  (cytosol)
   Genes: sgw:D7D53_00210

6. Deamino-NAD+ nucleotidohydrolase, EC 3.6.1.22, 3.6.1.9
   Deamido-NAD + H2O <=> AMP + 2 H+ + Nicotinate ribonucleotide  (cytosol)
   Genes: csto:CGC58_10520 or pin:Ping_1884

7. Atp:Nicotinamide-Nucleotide Adenylyltransferase, Nucleus, EC 2.7.7.1, 2.7.7.18
   ATP + Nicotinate ribonucleotide => PPi + Deamido-NAD  (cytosol)
   Genes: smf:Smon_0517 or obj:EIO64_03080 or sgw:D7D53_00985 or sgw:D7D53_09325 or mul:MUL_3692

8. Nad(+) Synthetase, EC 6.3.1.5, 6.3.5.1
   ATP + NH3 + Deamido-NAD => NAD + PPi + AMP + 2 H+  (cytosol)
   Genes: sgw:D7D53_05630

9. Nicotinate Phosphoribosyltransferase, EC 2.4.2.11
   PPi + Nicotinate ribonucleotide <=> PRPP + Niacin  (cytosol)
   Genes: sgw:D7D53_05635 or aaxa:NCTC10138_01451

10. Nicotinate D-ribonucleoside:orthophosphate ribosyltransferase, EC 2.4.2.1
   Nicotinate D-ribonucleoside + Phosphate <=> H+ + Niacin + Ribose 1-phosphate  (cytosol)
   Genes: sgw:D7D53_03290 or sor:SOR_1184

11. Nicotinamidase, EC 3.5.1.19, 3.5.1.4
   H2O + Nicotinamide <=> NH3 + Niacin  (cytosol)
   Genes: tep:TepRe1_1603

12. N-Ribosylnicotinamide:orthophosphate ribosyltransferase, EC 2.4.2.1
   Phosphate + N-Ribosylnicotinamide <=> Nicotinamide + H+ + Ribose 1-phosphate  (cytosol)
   Genes: sgw:D7D53_03290 or sor:SOR_1184

13. Atp:Nicotinamide-Nucleotide Adenylyltransferase, Nucleus, EC 2.7.7.1, 2.7.7.18
   ATP + Nicotinamide ribonucleotide <=> NAD + PPi  (cytosol)
   Genes: smf:Smon_0517 or obj:EIO64_03080 or sgw:D7D53_00985 or sgw:D7D53_09325 or mul:MUL_3692

14. ATP:N-ribosylnicotinamide 5'-phosphotransferase, EC 2.7.1.22
   N-Ribosylnicotinamide + ATP <=> ADP + H+ + Nicotinamide ribonucleotide  (cytosol)
   Genes: smf:Smon_0517 or sgw:D7D53_09325